A KEGG organism pathway
Organism: Nostoc flagelliforme (Prokaryotes > Bacteria > Cyanobacteriota > Nostoc)
Derived from the reference map by orthology, which does not show that the pathway is active here.

[Reactions]
- Chloroacetaldehyde => Chloroacetic acid. Chloroacetaldehyde + NAD+ + H2O <=> Chloroacetic acid + NADH + H+ (R05286, EC 1.2.1.3). Catalysed by aldehyde dehydrogenase (NAD+): COO91_02351, COO91_02963.
- Chloroacetic acid => Glycolate. Chloroacetic acid + H2O <=> Glycolate + Hydrochloric acid (R05287, EC 3.8.1.2). Catalysed by 2-haloacid dehalogenase: COO91_08833.
- trans-3-Chloro-2-propene-1-ol => trans-3-Chloroallyl aldehyde. trans-3-Chloro-2-propene-1-ol + NAD+ <=> trans-3-Chloroallyl aldehyde + NADH + H+ (R05233, EC 1.1.1.1). Catalysed by S-(hydroxymethyl)glutathione dehydrogenase / alcohol dehydrogenase: COO91_05194.
- trans-3-Chloroallyl aldehyde => trans-3-Chloroacrylic acid. trans-3-Chloroallyl aldehyde + H2O <=> trans-3-Chloroacrylic acid + 2 H+ (R05237, EC 1.2.1.3). Catalysed by aldehyde dehydrogenase (NAD+): COO91_02351, COO91_02963.
- cis-3-Chloro-2-propene-1-ol => cis-3-Chloroallyl aldehyde. cis-3-Chloro-2-propene-1-ol + NAD+ <=> cis-3-Chloroallyl aldehyde + NADH + H+ (R05234, EC 1.1.1.1). Catalysed by S-(hydroxymethyl)glutathione dehydrogenase / alcohol dehydrogenase: COO91_05194.
- cis-3-Chloroallyl aldehyde => cis-3-Chloroacrylic acid. cis-3-Chloroallyl aldehyde + H2O <=> cis-3-Chloroacrylic acid + 2 H+ (R05238, EC 1.2.1.3). Catalysed by aldehyde dehydrogenase (NAD+): COO91_02351, COO91_02963.
- Acetylene => Ethylene. Acetylene + Reduced ferredoxin + 2 H+ + ATP + H2O <=> Ethylene + Oxidized ferredoxin + ADP + Orthophosphate (R05496, EC 1.18.6.1). Catalysed by nitrogenase molybdenum-iron protein alpha chain: COO91_05512; nitrogenase iron protein NifH: COO91_00580, COO91_05511, COO91_06157; nitrogenase molybdenum-iron protein beta chain: COO91_05546.

This pathway is Chloroalkane and chloroalkene degradation - Nostoc flagelliforme.
KEGG pathway nfl00625
Class: Metabolism > Xenobiotics biodegradation and metabolism
